Organism: Medicago truncatula
Source: MapMan bin assignment (PLAZA 5.0)

Genes assigned to this bin (3):
- Medtr5g055460
- Medtr2g100870
- Medtr5g085950

MapMan bin: Coenzyme metabolism > iron-sulfur cluster assembly machinery > cytosolic CIA system > transfer phase > assembly factor (MMS19)
Identifier: 7.11.3.2.3
Parent bin: Coenzyme metabolism > iron-sulfur cluster assembly machinery > cytosolic CIA system > transfer phase
